Prephenate biosynthesis in Ferrimonas balearica DSM 9799

Class: Metabolic intermediate biosynthesis. Proteins placed by automatic annotation (unreviewed entries).

Sub-pathway: prephenate from chorismate
Step 1 of 1: chorismate mutase (EC 5.4.99.5); prephenate dehydrogenase (EC 1.3.1.12). Genes: Fbal_0744 (E1SRY6)
  chorismate = prephenate [RHEA:13897]
  prephenate + NAD(+) = 3-(4-hydroxyphenyl)pyruvate + CO2 + NADH [RHEA:13869]
